Organism: Paracoccus alkenifer. Proteins placed by automatic annotation (unreviewed entries).

Sub-pathway: succinyl-CoA from propanoyl-CoA
Step 1 of 3: propionyl-CoA carboxylase (EC 6.4.1.3). Genes: SAMN04488075_0166 (A0A1H6JFR8)
  propanoyl-CoA + hydrogencarbonate + ATP = (S)-methylmalonyl-CoA + ADP + phosphate + H(+) [RHEA:23720]

Pathway: propanoyl-CoA degradation (metabolic intermediate metabolism) in Paracoccus alkenifer.
